Coenzyme F0 biosynthesis in Kribbella pratensis

Class: Cofactor biosynthesis. Proteins placed by automatic annotation (unreviewed entries).

Member: 5-amino-6-(D-ribitylamino)uracil--L-tyrosine 4-hydroxyphenyl transferase (EC 2.5.1.147); 7,8-didemethyl-8-hydroxy-5-deazariboflavin synthase (EC 4.3.1.32). Genes: EV653_7200 (A0A4R8BYQ4)
  5-amino-6-(D-ribitylamino)uracil + L-tyrosine + S-adenosyl-L-methionine = 5-amino-5-(4-hydroxybenzyl)-6-(D-ribitylimino)-5,6-dihydrouracil + 2-iminoacetate + 5'-deoxyadenosine + L-methionine + H(+) [RHEA:55200]
  5-amino-5-(4-hydroxybenzyl)-6-(D-ribitylimino)-5,6-dihydrouracil + S-adenosyl-L-methionine = 7,8-didemethyl-8-hydroxy-5-deazariboflavin + 5'-deoxyadenosine + L-methionine + NH4(+) + H(+) [RHEA:55204]
